A KEGG organism pathway
Organism: Snodgrassella communis (Prokaryotes > Bacteria > Betaproteobacteria > Snodgrassella)
The steps and any description are KEGG's general ones. This genome's genes are matched to them by orthology.
Only part of this genome's gene assignments is listed here.

[Genes]
  icd (PYG29_06130): NADP-dependent isocitrate dehydrogenase [K00031; EC 1.1.1.42]
  PYG29_08315: AMP-binding protein [K01897; EC 6.2.1.3]
  PYG29_08035: catalase [K03781; EC 1.11.1.6]
  PYG29_06500: superoxide dismutase [K04564; EC 1.15.1.1]

Name of this pathway: Peroxisome - Snodgrassella communis
KEGG pathway scom04146
Class: Cellular Processes > Transport and catabolism

Peroxisomes are essential organelles that play a key role in redox signalling and lipid homeostasis. They contribute to many crucial metabolic processes such as fatty acid oxidation, biosynthesis of ether lipids and free radical detoxification. The biogenesis of peroxisomes starts with the early peroxins PEX3, PEX16 and PEX19 and proceeds via several steps. The import of membrane proteins into peroxisomes needs PEX19 for recognition, targeting and insertion via docking at PEX3. Matrix proteins in the cytosol are recognized by peroxisomal targeting signals (PTS) and transported to the docking complex at the peroxisomal membrane. Peroxisomes' deficiencies lead to severe and often fatal inherited peroxisomal disorders (PD). PDs are usually classified in two groups. The first group is disorders of peroxisome biogenesis which include Zellweger syndrome, and the second group is single peroxisomal enzyme deficiencies.
